Tyrosine, Tryptophan, and Phenylalanine Metabolism in Psychroserpens burtonensis DSM 12212
Subsystem of EMBL GEMs Psychroserpens burtonensis DSM 12212, a genome-scale metabolic model of Psychroserpens burtonensis DSM 12212. It holds 20 reactions and 19 genes.
The model file names no subsystems; reactions are grouped by the subsystem or pathway that their identifiers have in BiGG, VMH, KEGG or MetaCyc, so a group may be only a fragment of its pathway.

- D-Erythrose 4-phosphate + H2O + Phosphoenolpyruvate → 2-Dehydro-3-deoxy-D-arabino-heptonate 7-phosphate + Phosphate in the cytosol. 3-deoxy-D-arabino-heptulosonate 7-phosphate synthetase (EC 2.5.1.54), encoded by WP_028871565.1.
- 2-Dehydro-3-deoxy-D-arabino-heptonate 7-phosphate → 3-Dehydroquinate + Phosphate in the cytosol. 3-dehydroquinate synthase (EC 4.2.3.4), encoded by WP_028870995.1 or WP_028872002.1.
- 3-Dehydroquinate → 3-Dehydroshikimate + H2O in the cytosol. 3-dehydroquinate dehydratase, irreversible (EC 4.2.1.10), encoded by WP_028873478.1.
- 3-Dehydroshikimate + H+ + NADPH ⇌ NADP+ + Shikimate in the cytosol. Shikimate dehydrogenase (EC 1.1.1.282), encoded by WP_028872221.1.
- ATP + Shikimate → ADP + H+ + Shikimate 5-phosphate in the cytosol. Shikimate kinase (EC 2.7.1.71), encoded by WP_028872002.1.
- Phosphoenolpyruvate + Shikimate 5-phosphate ⇌ 5-O-(1-Carboxyvinyl)-3-phosphoshikimate + Phosphate in the cytosol. 3-phosphoshikimate 1-carboxyvinyltransferase (EC 2.5.1.19), encoded by WP_028871556.1.
- 5-O-(1-Carboxyvinyl)-3-phosphoshikimate → Chorismate + Phosphate in the cytosol. Chorismate synthase (EC 4.2.3.5), encoded by WP_028871336.1.
- Chorismate + L-Glutamine → Anthranilate + L-Glutamate + H+ + Pyruvate in the cytosol. Anthranilate synthase (EC 4.1.3.27), encoded by WP_028872114.1 or WP_028872116.1 or (WP_028872115.1 and WP_028872116.1).
- Anthranilate + 5-Phospho-alpha-D-ribose 1-diphosphate → Diphosphate + N-(5-Phospho-D-ribosyl)anthranilate in the cytosol. Anthranilate phosphoribosyltransferase (EC 2.4.2.18), encoded by WP_028872114.1 or WP_028872116.1.
- N-(5-Phospho-D-ribosyl)anthranilate → 1-(2-Carboxyphenylamino)-1-deoxy-D-ribulose 5-phosphate in the cytosol. Phosphoribosylanthranilate isomerase (irreversible) (EC 5.3.1.24), encoded by WP_028872112.1.
- 1-(2-Carboxyphenylamino)-1-deoxy-D-ribulose 5-phosphate + H+ → C'-(3-Indolyl)-glycerol 3-phosphate + CO2 + H2O in the cytosol. Indole-3-glycerol-phosphate synthase (EC 4.1.1.48), encoded by WP_028872112.1 or WP_028872113.1.
- C'-(3-Indolyl)-glycerol 3-phosphate + L-Serine → Glyceraldehyde 3-phosphate + H2O + L-Tryptophan in the cytosol. Tryptophan synthase (indoleglycerol phosphate) (EC 4.2.1.20), encoded by WP_028872110.1.
- C'-(3-Indolyl)-glycerol 3-phosphate → Glyceraldehyde 3-phosphate + Indole in the cytosol. Tryptophan synthase (indoleglycerol phosphate) (EC 4.2.1.20), encoded by WP_028872110.1.
- Indole + L-Serine → H2O + L-Tryptophan in the cytosol. Tryptophan synthase (indole) (EC 4.2.1.20), encoded by WP_028872111.1.
- 2-Oxoglutarate + L-Phenylalanine ⇌ L-Glutamate + Phenylpyruvate in the cytosol. Phenylalanine transaminase (EC 2.6.1.9), encoded by WP_028871567.1 or WP_028872470.1 or WP_028872864.1.
- 2-Oxoglutarate + L-Tyrosine ⇌ 3-(4-Hydroxyphenyl)pyruvate + L-Glutamate in the cytosol. Tyrosine transaminase (EC 2.6.1.1, 2.6.1.5, 2.6.1.57), encoded by WP_028871567.1 or WP_028872470.1 or WP_028872864.1.
- CoA + Phenylpyruvate + Ferredoxin (oxidized form 4:2) ⇌ CO2 + H+ + Phenylacetyl-CoA + Ferredoxin (reduced form 4:2) in the cytosol. Indolepyruvate ferredoxin oxidoreductase (phenylpyvurate), no gene assigned.
- Chorismate → Prephenate in the cytosol. Chorismate mutase (EC 5.4.99.5), encoded by WP_028871565.1 or WP_028871568.1.
- NAD+ + Prephenate → 3-(4-Hydroxyphenyl)pyruvate + CO2 + NADH in the cytosol. Prephenate dehydrogenase (EC 1.3.1.12), encoded by WP_028871566.1.
- H+ + Prephenate → CO2 + H2O + Phenylpyruvate in the cytosol. Prephenate dehydratase (EC 4.2.1.91), encoded by WP_028871568.1.